A KEGG organism pathway
Organism: Bradyrhizobium symbiodeficiens (Prokaryotes > Bacteria > Alphaproteobacteria > Bradyrhizobium)
The steps and any description are KEGG's general ones. This genome's genes are matched to them by orthology.

[Reaction sequence 1]
1) L-Glutamate => N-Acetyl-L-glutamate. Acetyl-CoA + L-Glutamate <=> CoA + N-Acetyl-L-glutamate (R00259, EC 2.3.1.1). Catalysed by glutamate N-acetyltransferase / amino-acid N-acetyltransferase: argJ (CIT39_33175).
2) N-Acetyl-L-glutamate => N-Acetyl-L-glutamate 5-phosphate. ATP + N-Acetyl-L-glutamate <=> ADP + N-Acetyl-L-glutamate 5-phosphate (R02649, EC 2.7.2.8). Catalysed by acetylglutamate kinase: argB (CIT39_28595).
3) N-Acetyl-L-glutamate 5-phosphate => N-Acetyl-L-glutamate 5-semialdehyde. N-Acetyl-L-glutamate 5-semialdehyde + Orthophosphate + NADP+ <=> N-Acetyl-L-glutamate 5-phosphate + NADPH + H+ (R03443, EC 1.2.1.38). Catalysed by N-acetyl-gamma-glutamyl-phosphate reductase: argC (CIT39_13505), argC (CIT39_13510).
4) N-Acetyl-L-glutamate 5-semialdehyde => N-Acetylornithine. N-Acetylornithine + 2-Oxoglutarate <=> N-Acetyl-L-glutamate 5-semialdehyde + L-Glutamate (R02283, EC 2.6.1.11). Catalysed by acetylornithine/N-succinyldiaminopimelate aminotransferase: CIT39_29055, CIT39_14805.
5) N-Acetylornithine => L-Ornithine. N-Acetylornithine + H2O <=> Acetate + L-Ornithine (R00669, EC 3.5.1.16). Catalysed by acetylornithine deacetylase: argE (CIT39_18600), CIT39_12660. Alternatively: N-Acetylornithine + L-Glutamate <=> L-Ornithine + N-Acetyl-L-glutamate (R02282, EC 2.3.1.35). Catalysed by glutamate N-acetyltransferase / amino-acid N-acetyltransferase: argJ.

[Reaction sequence 2]
1) Carbamoyl phosphate + L-Ornithine => L-Citrulline. Carbamoyl phosphate + L-Ornithine <=> Orthophosphate + L-Citrulline (R01398, EC 2.1.3.3). Catalysed by ornithine carbamoyltransferase: argF (CIT39_29050).
2) L-Citrulline + L-Aspartate => N-(L-Arginino)succinate. ATP + L-Citrulline + L-Aspartate <=> AMP + Diphosphate + N-(L-Arginino)succinate (R01954, EC 6.3.4.5). Catalysed by argininosuccinate synthase: argG (CIT39_31830).
3) N-(L-Arginino)succinate => L-Arginine + Fumarate. N-(L-Arginino)succinate <=> Fumarate + L-Arginine (R01086, EC 4.3.2.1). Catalysed by argininosuccinate lyase: argH (CIT39_01175).

[Reaction sequence 3 (genes listed for only part of it)]
1) Ammonia => L-Glutamine. ATP + L-Glutamate + Ammonia <=> ADP + Orthophosphate + L-Glutamine (R00253, EC 6.3.1.2). Catalysed by glutamine synthetase: glnA (CIT39_16415), CIT39_29200, CIT39_12725.
2) L-Glutamine => Carbamoyl phosphate. 2 ATP + L-Glutamine + HCO3- + H2O <=> 2 ADP + Orthophosphate + L-Glutamate + Carbamoyl phosphate (R00575, EC 6.3.5.5). Catalysed by carbamoyl-phosphate synthase large subunit: carB (CIT39_02945); carbamoyl-phosphate synthase small subunit: carA (CIT39_02980).
3) Carbamoyl phosphate => L-Citrulline. Reaction R01398 (argF), as in step 1 of reaction sequence 2.
4) L-Citrulline => N-(L-Arginino)succinate. Reaction R01954 (argG), as in step 2 of reaction sequence 2.
5) N-(L-Arginino)succinate => L-Arginine. Reaction R01086 (argH), as in step 3 of reaction sequence 2.
6) L-Arginine => CO2 + Ammonia. Reaction R13308. No gene is listed for this step.

[Further reactions]
* N-Acetyl-L-citrulline => L-Citrulline. N-Acetyl-L-citrulline + H2O <=> Acetate + L-Citrulline (R09107, EC 3.5.1.16). Catalysed by acetylornithine deacetylase: argE, CIT39_12660.
* L-Arginine => L-Ornithine + Urea. L-Arginine + H2O <=> L-Ornithine + Urea (R00551, EC 3.5.3.1). Catalysed by arginase: rocF (CIT39_21795).
* L-Glutamine => Ammonia. L-Glutamine + H2O <=> L-Glutamate + Ammonia (R00256, EC 3.5.1.2, 6.3.5.5). Catalysed by glutaminase: glsA (CIT39_11635); carbamoyl-phosphate synthase large subunit: carB; carbamoyl-phosphate synthase small subunit: carA; phosphoribosylformylglycinamidine synthase subunit PurQ / glutaminase: purQ (CIT39_19955).
* Urea-1-carboxylate => CO2. Urea-1-carboxylate + H2O <=> 2 CO2 + 2 Ammonia (R00005, EC 3.5.1.54). Catalysed by allophanate hydrolase: atzF (CIT39_29330), CIT39_23950.
* Urea => Ammonia + HCO3-. Urea + 2 H2O <=> HCO3- + 2 Ammonia (R13420, EC 3.5.1.5). Catalysed by urease subunit alpha: ureC (CIT39_26790), ureC (CIT39_18695); urease subunit beta: CIT39_26800; urease subunit gamma: CIT39_26805; urease subunit gamma/beta: ureB (CIT39_18700).
* 2-Oxoglutarate => L-Glutamate. L-Aspartate + 2-Oxoglutarate <=> Oxaloacetate + L-Glutamate (R00355, EC 2.6.1.1). Catalysed by aspartate aminotransferase: CIT39_02765.

[Compounds on the reference map, across all species]
CO2; Ammonia; L-Glutamate; 2-Oxoglutarate; L-Aspartate; L-Arginine; L-Glutamine; L-Ornithine; Urea; Fumarate; Carbamoyl phosphate; L-Citrulline; N-Acetylornithine; N-Acetyl-L-glutamate; Urea-1-carboxylate; N-Acetyl-L-glutamate 5-semialdehyde; N-(L-Arginino)succinate; N-Acetyl-L-glutamate 5-phosphate; N-Acetyl-L-citrulline; LysW-L-glutamate; LysW-L-glutamyl 5-phosphate; LysW-L-glutamate 5-semialdehyde; LysW-L-ornithine

This pathway is Arginine biosynthesis - Bradyrhizobium symbiodeficiens.
KEGG pathway bsym00220
Class: Metabolism > Amino acid metabolism

[Modules complete in this genome]
* Ornithine biosynthesis, glutamate => ornithine (M00028)
* Arginine biosynthesis, ornithine => arginine (M00844)

[Related pathways]
* Citrate cycle (TCA cycle); Pyrimidine metabolism; Alanine, aspartate and glutamate metabolism; Arginine and proline metabolism; D-Amino acid metabolism; Nitrogen metabolism
